# Ribosome - Rhodococcus opacus PD630
KEGG pathway roa03010
Organism: Rhodococcus opacus PD630 (Prokaryotes > Bacteria > Actinomycetota > Rhodococcus)
The steps and any description are KEGG's general ones. This genome's genes are matched to them by orthology.
Class: Genetic Information Processing > Translation

## Genes
  Pd630_LPD05066: 30S ribosomal protein S1 [K02945]
  Pd630_LPD03235: 30S ribosomal protein S2 [K02967]
  Pd630_LPD02781: 30S ribosomal protein S3 [K02982]
  Pd630_LPD02803: 30S ribosomal protein S4 [K02986]
  Pd630_LPD02792: 30S ribosomal protein S5 [K02988]
  Pd630_LPD07779: 30S ribosomal protein S6 [K02990]
  Pd630_LPD06093: 30S ribosomal protein S7 [K02992]
  Pd630_LPD02789: 30S ribosomal protein S8 [K02994]
  Pd630_LPD02821: 30S ribosomal protein S9 [K02996]
  Pd630_LPD02774: 30S ribosomal protein S10 [K02946]
  Pd630_LPD02802: 30S ribosomal protein S11 [K02948]
  Pd630_LPD06094: 30S ribosomal protein S12 [K02950]
  Pd630_LPD02801: 30S ribosomal protein S13 [K02952]
  Pd630_LPD02213: 30S ribosomal protein S14 [K02954]
  Pd630_LPD02788: 30S ribosomal protein S14 type Z [K02954]
  Pd630_LPD03320: 30S ribosomal protein S15 [K02956]
  Pd630_LPD03208: 30S ribosomal protein S16 [K02959]
  Pd630_LPD02784: 30S ribosomal protein S17 [K02961]
  Pd630_LPD02212: 30S ribosomal protein S18 2 [K02963]
  Pd630_LPD07777: 30S ribosomal protein S18 1 [K02963]
  Pd630_LPD02779: 30S ribosomal protein S19 [K02965]
  Pd630_LPD05386: 30S ribosomal protein S20 [K02968]
  Pd630_LPD06149: 50S ribosomal protein L1 [K02863]
  Pd630_LPD02778: 50S ribosomal protein L2 [K02886]
  Pd630_LPD02775: 50S ribosomal protein L3 [K02906]
  Pd630_LPD02776: 50S ribosomal protein L4 [K02926]
  Pd630_LPD02787: 50S ribosomal protein L5 [K02931]
  Pd630_LPD02790: 50S ribosomal protein L6 [K02933]
  Pd630_LPD06146: 50S ribosomal protein L7/L12 [K02935]
  Pd630_LPD07776: 50S ribosomal protein L9 [K02939]
  Pd630_LPD06147: 50S ribosomal protein L10 [K02864]
  Pd630_LPD06150: 50S ribosomal protein L11 [K02867]
  Pd630_LPD02820: 50S ribosomal protein L13 [K02871]
  Pd630_LPD02785: 50S ribosomal protein L14 [K02874]
  Pd630_LPD02794: 50S ribosomal protein L15 [K02876]
  Pd630_LPD02782: 50S ribosomal protein L16 [K02878]
  Pd630_LPD02805: 50S ribosomal protein L17 [K02879]
  Pd630_LPD02791: 50S ribosomal protein L18 [K02881]
  Pd630_LPD03215: 50S ribosomal protein L19 [K02884]
  Pd630_LPD05047: 50S ribosomal protein L20 [K02887]
  Pd630_LPD05421: 50S ribosomal protein L21 [K02888]
  Pd630_LPD02780: 50S ribosomal protein L22 [K02890]
  Pd630_LPD02777: 50S ribosomal protein L23 [K02892]
  Pd630_LPD02786: 50S ribosomal protein L24 [K02895]
  Pd630_LPD02310: 50S ribosomal protein L25 [K02897]
  Pd630_LPD05420: 50S ribosomal protein L27 [K02899]
  Pd630_LPD02215: 50S ribosomal protein L28 2 [K02902]
  Pd630_LPD03184: 50S ribosomal protein L28 1 [K02902]
  Pd630_LPD02783: 50S ribosomal protein L29 [K02904]
  Pd630_LPD02793: 50S ribosomal protein L30 [K02907]
  Pd630_LPD02217: 50S ribosomal protein L31 type
  Pd630_LPD05613: 50S ribosomal protein L31 [K02909]
  Pd630_LPD02218: 50S ribosomal protein L32 [K02911]
  Pd630_LPD03192: 50S ribosomal protein L32 1 [K02911]
  Pd630_LPD02214: 50S ribosomal protein L33 2 [K02913]
  Pd630_LPD06156: 50S ribosomal protein L33 1 [K02913]
  Pd630_LPD05048: 50S ribosomal protein L35 [K02916]
  Pd630_LPD02800: 50S ribosomal protein L36 [K02919]
  Pd630_LPD00292: 16S ribosomal RNA [K01977]
  Pd630_LPD00807: 16S ribosomal RNA [K01977]
  Pd630_LPD05027: 16S ribosomal RNA [K01977]
  Pd630_LPD05595: 16S ribosomal RNA [K01977]
  Pd630_LPD00293: 23S ribosomal RNA [K01980]
  Pd630_LPD00808: 23S ribosomal RNA [K01980]
  Pd630_LPD05026: 23S ribosomal RNA [K01980]
  Pd630_LPD05594: 23S ribosomal RNA [K01980]
  Pd630_LPD00294: 5S ribosomal RNA [K01985]
  Pd630_LPD00809: 5S ribosomal RNA [K01985]
  Pd630_LPD05025: 5S ribosomal RNA [K01985]
  Pd630_LPD05593: 5S ribosomal RNA [K01985]
